MapMan bin: Protein biosynthesis > ribosome biogenesis > small ribosomal subunit (SSU) > SSU processome > pre-40S ribosomal subunit nuclear export > export factor (Ltv1)
Species: Brachypodium distachyon
Database: MapMan bin assignment (PLAZA 5.0)
Identifier: 17.1.3.2.2.1
Parent bin: Protein biosynthesis > ribosome biogenesis > small ribosomal subunit (SSU) > SSU processome > pre-40S ribosomal subunit nuclear export

Genes assigned to this bin (2):
- LOC100828059 (uncharacterized LOC100828059)
- LOC100844812 (protein LTV1 homolog)
